L-proline degradation into L-glutamate in Dendrothele bispora CBS 962.96

Class: Amino-acid degradation. Proteins placed by automatic annotation (unreviewed entries).

Sub-pathway: L-glutamate from L-proline
Step 2 of 2: L-glutamate gamma-semialdehyde dehydrogenase (EC 1.2.1.88). Genes: K435DRAFT_748045 (A0A4S8MKN9)
  L-glutamate 5-semialdehyde + NAD(+) + H2O = L-glutamate + NADH + 2 H(+) [RHEA:30235]
